S-adenosylmethioninamine biosynthesis in Actinidia rufa

Class: Amine and polyamine biosynthesis. Proteins placed by automatic annotation (unreviewed entries).

Sub-pathway: S-adenosylmethioninamine from S-adenosyl-L-methionine
Step 1 of 1: adenosylmethionine decarboxylase (EC 4.1.1.50). Genes: Acr_00g0043770 (A0A7J0DIW9), Acr_00g0048210 (A0A7J0DJZ3), Acr_03g0015840 (A0A7J0EEL6), Acr_05g0004680 (A0A7J0ELK9), Acr_13g0015760 (A0A7J0FP47), Acr_24g0002520 (A0A7J0GTE9), Acr_25g0006000 (A0A7J0GZI8), Acr_27g0001260 (A0A7J0H5K9), Acr_27g0007240 (A0A7J0H7S1), Acr_29g0007070 (A0A7J0HEZ6)
  S-adenosyl-L-methionine + H(+) = S-adenosyl 3-(methylsulfanyl)propylamine + CO2 [RHEA:15981]

Not placed at a step:
Other members. Genes: Acr_03g0019640 (A0A7J0EFM8)
